Isopentenyl diphosphate biosynthesis via DXP pathway in Massilia atriviolacea

Class: Isoprenoid biosynthesis. Proteins placed by automatic annotation (unreviewed entries).

Sub-pathway: isopentenyl diphosphate from 1-deoxy-D-xylulose 5-phosphate
Step 1 of 6: 1-deoxy-D-xylulose-5-phosphate reductoisomerase (EC 1.1.1.267). Genes: dxr (EJB06_04220, A0A430HS03)
  2-C-methyl-D-erythritol 4-phosphate + NADP(+) = 1-deoxy-D-xylulose 5-phosphate + NADPH + H(+) [RHEA:13717]
Step 2 of 6: 2-C-methyl-D-erythritol 4-phosphate cytidylyltransferase (EC 2.7.7.60). Genes: ispD (EJB06_16335, A0A430HK52)
  2-C-methyl-D-erythritol 4-phosphate + CTP + H(+) = 4-CDP-2-C-methyl-D-erythritol + diphosphate [RHEA:13429]
Step 3 of 6: 4-(cytidine 5'-diphospho)-2-C-methyl-D-erythritol kinase (EC 2.7.1.148). Genes: ispE (EJB06_29455, A0A430HD02)
  4-CDP-2-C-methyl-D-erythritol + ATP = 4-CDP-2-C-methyl-D-erythritol 2-phosphate + ADP + H(+) [RHEA:18437]
Step 4 of 6: 2-C-methyl-D-erythritol 2,4-cyclodiphosphate synthase (EC 4.6.1.12). Genes: ispF (EJB06_16340, A0A430HK44)
  4-CDP-2-C-methyl-D-erythritol 2-phosphate = 2-C-methyl-D-erythritol 2,4-cyclic diphosphate + CMP [RHEA:23864]
Step 5 of 6: (E)-4-hydroxy-3-methylbut-2-enyl-diphosphate synthase (flavodoxin) (EC 1.17.7.3). Genes: ispG (EJB06_12195, A0A430HNF1)
  (2E)-4-hydroxy-3-methylbut-2-enyl diphosphate + oxidized [flavodoxin] + H2O + 2 H(+) = 2-C-methyl-D-erythritol 2,4-cyclic diphosphate + reduced [flavodoxin] [RHEA:43604]
Step 6 of 6: 4-hydroxy-3-methylbut-2-enyl diphosphate reductase (EC 1.17.7.4). Genes: ispH (EJB06_18235, A0A430HJD2)
  isopentenyl diphosphate + 2 oxidized [2Fe-2S]-[ferredoxin] + H2O = (2E)-4-hydroxy-3-methylbut-2-enyl diphosphate + 2 reduced [2Fe-2S]-[ferredoxin] + 2 H(+) [RHEA:24488]
  dimethylallyl diphosphate + 2 oxidized [2Fe-2S]-[ferredoxin] + H2O = (2E)-4-hydroxy-3-methylbut-2-enyl diphosphate + 2 reduced [2Fe-2S]-[ferredoxin] + 2 H(+) [RHEA:24825]
Step 6 of 6: 4-hydroxy-3-methylbut-2-enyl diphosphate reductase (EC 1.17.7.4). Genes: ispH (EJB06_28285, A0A430HDL6)
  dimethylallyl diphosphate + 2 oxidized [2Fe-2S]-[ferredoxin] + H2O = (2E)-4-hydroxy-3-methylbut-2-enyl diphosphate + 2 reduced [2Fe-2S]-[ferredoxin] + 2 H(+) [RHEA:24825]
  isopentenyl diphosphate + 2 oxidized [2Fe-2S]-[ferredoxin] + H2O = (2E)-4-hydroxy-3-methylbut-2-enyl diphosphate + 2 reduced [2Fe-2S]-[ferredoxin] + 2 H(+) [RHEA:24488]
